Organism: Advenella incenata. Proteins placed by automatic annotation (unreviewed entries).

Member: tRNA (guanine(46)-N(7))-methyltransferase (EC 2.1.1.33). Genes: trmB (EV681_3155, A0A4Q7VF18)
  guanosine(46) in tRNA + S-adenosyl-L-methionine = N(7)-methylguanosine(46) in tRNA + S-adenosyl-L-homocysteine [RHEA:42708]

Pathway: N(7)-methylguanine-tRNA biosynthesis (trna modification) in Advenella incenata.
